DTTP biosynthesis in Lachancea dasiensis

Class: Pyrimidine metabolism. Proteins placed by automatic annotation (unreviewed entries).

Member: thymidylate synthase (EC 2.1.1.45). Genes: LADA_0A01266G (A0A1G4IM11)
  dUMP + (6R)-5,10-methylene-5,6,7,8-tetrahydrofolate = 7,8-dihydrofolate + dTMP [RHEA:12104]
